Aminoacyl-tRNA synthetases in Ciceribacter thiooxidans F43B

Genome GCF_014126615.1 (Alphaproteobacteria); 21 of 26 orthologous groups present.

- AlaS, Alanyl-tRNA synthetase (COG0013; EC 6.1.1.7): H4I97_RS06150 (WP_182307029.1, 887 aa)
  tRNA(Ala) + L-alanine + ATP = L-alanyl-tRNA(Ala) + AMP + diphosphate
- ArgS, Arginyl-tRNA synthetase (COG0018; EC 6.1.1.19): H4I97_RS08820 (WP_182304309.1, 586 aa)
  tRNA(Arg) + L-arginine + ATP = L-arginyl-tRNA(Arg) + AMP + diphosphate
- AspS, Aspartyl-tRNA synthetase (COG0173; EC 6.1.1.12): H4I97_RS10345 (WP_182304545.1, 596 aa)
  tRNA(Asp) + L-aspartate + ATP = L-aspartyl-tRNA(Asp) + AMP + diphosphate
- CysS, Cysteinyl-tRNA synthetase (COG0215; EC 6.1.1.16): H4I97_RS10745 (WP_182304617.1, 494 aa)
  tRNA(Cys) + L-cysteine + ATP = L-cysteinyl-tRNA(Cys) + AMP + diphosphate
- GatA, Asp-tRNAAsn/Glu-tRNAGln amidotransferase A subunit or related amidase (COG0154; EC 6.3.5.7): H4I97_RS04840 (WP_182306796.1, 494 aa), H4I97_RS09620 (WP_182304424.1, 492 aa), H4I97_RS21820 (WP_182307817.1, 490 aa)
  L-glutamyl-tRNA(Gln) + L-glutamine + ATP + H2O = L-glutaminyl-tRNA(Gln) + L-glutamate + ADP + phosphate + H(+)
- GatB, Asp-tRNAAsn/Glu-tRNAGln amidotransferase B subunit (COG0064): H4I97_RS09600 (WP_182304420.1, 500 aa)
- GatC, Asp-tRNAAsn/Glu-tRNAGln amidotransferase C subunit (COG0721): H4I97_RS09625 (WP_148155654.1, 95 aa)
- GlyS, Glycyl-tRNA synthetase beta subunit (COG0751; EC 6.1.1.14): H4I97_RS13005 (WP_182305094.1, 771 aa)
  tRNA(Gly) + glycine + ATP = glycyl-tRNA(Gly) + AMP + diphosphate
- GlyQ, Glycyl-tRNA synthetase alpha subunit (COG0752; EC 6.1.1.14): H4I97_RS13030 (WP_182305101.1, 317 aa)
  tRNA(Gly) + glycine + ATP = glycyl-tRNA(Gly) + AMP + diphosphate
- HisS, Histidyl-tRNA synthetase (COG0124; EC 6.1.1.21): H4I97_RS13335 (WP_182305154.1, 533 aa)
  tRNA(His) + L-histidine + ATP = L-histidyl-tRNA(His) + AMP + diphosphate + H(+)
- IleS, Isoleucyl-tRNA synthetase (COG0060; EC 6.1.1.5): H4I97_RS13265 (WP_182305142.1, 975 aa)
  tRNA(Ile) + L-isoleucine + ATP = L-isoleucyl-tRNA(Ile) + AMP + diphosphate
- LeuS, Leucyl-tRNA synthetase (COG0495; EC 6.1.1.4): H4I97_RS17455 (WP_182305854.1, 875 aa)
  tRNA(Leu) + L-leucine + ATP = L-leucyl-tRNA(Leu) + AMP + diphosphate
- LysU, Lysyl-tRNA synthetase (class II) (COG1190; EC 6.1.1.6): H4I97_RS02410 (WP_182306362.1, 498 aa)
  tRNA(Lys) + L-lysine + ATP = L-lysyl-tRNA(Lys) + AMP + diphosphate
- MetG, Methionyl-tRNA synthetase (COG0143; EC 6.1.1.10): H4I97_RS07505 (WP_182307277.1, 518 aa)
  tRNA(Met) + L-methionine + ATP = L-methionyl-tRNA(Met) + AMP + diphosphate
- PheS, Phenylalanyl-tRNA synthetase alpha subunit (COG0016; EC 6.1.1.20): H4I97_RS16210 (WP_182305650.1, 361 aa)
  tRNA(Phe) + L-phenylalanine + ATP = L-phenylalanyl-tRNA(Phe) + AMP + diphosphate + H(+)
- PheT, Phenylalanyl-tRNA synthetase beta subunit (COG0072; EC 6.1.1.20): H4I97_RS16205 (WP_182305649.1, 807 aa)
  tRNA(Phe) + L-phenylalanine + ATP = L-phenylalanyl-tRNA(Phe) + AMP + diphosphate + H(+)
- ProS, Prolyl-tRNA synthetase (COG0442; EC 6.1.1.15): H4I97_RS09760 (WP_182304447.1, 440 aa)
  tRNA(Pro) + L-proline + ATP = L-prolyl-tRNA(Pro) + AMP + diphosphate
- SerS, Seryl-tRNA synthetase (COG0172; EC 6.1.1.11): H4I97_RS01625 (WP_182306229.1, 302 aa), H4I97_RS08775 (WP_182304300.1, 427 aa)
  (1) tRNA(Ser) + L-serine + ATP = L-seryl-tRNA(Ser) + AMP + diphosphate + H(+). (2) tRNA(Sec) + L-serine + ATP = L-seryl-tRNA(Sec) + AMP + diphosphate + H(+)
- TrpS, Tryptophanyl-tRNA synthetase (COG0180; EC 6.1.1.2): H4I97_RS15520 (WP_182305533.1, 354 aa)
  tRNA(Trp) + L-tryptophan + ATP = L-tryptophyl-tRNA(Trp) + AMP + diphosphate + H(+)
- TyrS, Tyrosyl-tRNA synthetase (COG0162; EC 6.1.1.1): H4I97_RS06430 (WP_182307080.1, 417 aa)
  tRNA(Tyr) + L-tyrosine + ATP = L-tyrosyl-tRNA(Tyr) + AMP + diphosphate + H(+)
- ValS, Valyl-tRNA synthetase (COG0525; EC 6.1.1.9): H4I97_RS08860 (WP_182304317.1, 947 aa)
  tRNA(Val) + L-valine + ATP = L-valyl-tRNA(Val) + AMP + diphosphate
Not found in this genome: AsnS (COG0017), GRS1 (COG0423), LysS (COG1384), SepRS (COG2024), ThrS (COG0441)
